Organism: Acetivibrio mesophilus. Proteins placed by automatic annotation (unreviewed entries).

Sub-pathway: L-cysteine from L-serine
Step 1 of 2: serine O-acetyltransferase (EC 2.3.1.30). Genes: cysE (EFD62_08160, A0A4Q0I4Y2)
  L-serine + acetyl-CoA = O-acetyl-L-serine + CoA [RHEA:24560]
Step 2 of 2: cysteine synthase (EC 2.5.1.47). Genes: cysK (EFD62_11435, A0A4Q0I380), cysK (EFD62_10015, A0A4Q0I3X8)
  O-acetyl-L-serine + hydrogen sulfide = L-cysteine + acetate [RHEA:14829]

Pathway: L-cysteine biosynthesis (amino-acid biosynthesis) in Acetivibrio mesophilus.
